One subsystem of KBase model GCF_000215995.1, a genome-scale metabolic model of Pyrococcus yayanosii CH1: 25 reactions and 16 genes.
The model file names no subsystems; reactions are grouped by the subsystem or pathway that their identifiers have in BiGG, VMH, KEGG or MetaCyc, so a group may be only a fragment of its pathway.

reaction | equation | compartment | EC | gene rule | PMID
ATP:CMP phosphotransferase | ATP + CMP + H+ <-> ADP + CDP | cytosol | 2.7.4.14, 2.7.4.25 | cmk | -
ATP:CDP phosphotransferase | ATP + CDP <-> ADP + CTP | cytosol | 2.7.4.6 | ndk | -
2'-Deoxyuridine 5'-triphosphate:oxydized-thioredoxin 2'-oxidoreductase | CTP + trdrd -> H2O + dCTP + trdox | cytosol | 1.17.4.2 | nrdD | -
ATP:dCDP phosphotransferase | ATP + dCDP <-> ADP + dCTP | cytosol | 2.7.4.6 | ndk | -
dCTP aminohydrolase | H2O + H+ + dCTP -> NH3 + dUTP | cytosol | 3.5.4.13 | dcd | -
ATP:dUDP phosphotransferase | ATP + dUDP <-> ADP + dUTP | cytosol | 2.7.4.6 | ndk | -
NADPH:oxidized-thioredoxin oxidoreductase | NADPH + H+ + trdox <-> NADP + trdrd | cytosol | 1.6.4.5, 1.8.1.9 | trxB | -
2'-Deoxyuridine 5'-triphosphate:oxydized-thioredoxin 2'-oxidoreductase | UTP + trdrd -> H2O + dUTP + trdox | cytosol | 1.17.4.2 | nrdD | -
UTP:ammonia ligase(ADP-forming) | ATP + NH3 + UTP <-> ADP + Phosphate + CTP + 2 H+ | cytosol | 6.3.4.2 | pyrG | -
CTP aminohydrolase | H2O + CTP + H+ -> NH3 + UTP | cytosol | 3.5.4.13 | dcd | -
UTP:L-glutamine amido-ligase (ADP-forming) | H2O + ATP + L-Glutamine + UTP -> ADP + Phosphate + L-Glutamate + CTP + 2 H+ | cytosol | 6.3.4.2 | pyrG | -
ATP:UDP phosphotransferase | ATP + UDP <-> ADP + UTP | cytosol | 2.7.4.6 | ndk | -
ATP:dCMP phosphotransferase | ATP + H+ + dCMP <-> ADP + dCDP | cytosol | 2.7.4.14, 2.7.4.25 | cmk | -
dCMP aminohydrolase | H2O + H+ + dCMP -> NH3 + dUMP | cytosol | 3.5.4.12 | PYCH_RS02430 | -
5,10-methylenetetrahydrofolate,NADPH:dUMP C-methyltransferase | 5-10-Methylenetetrahydrofolate + dUMP + FADH2 -> FAD + H+ + Tetrahydrofolate + dTMP | cytosol | 2.1.1.148 | - | -
ATP:dTMP phosphotransferase | ATP + H+ + dTMP <-> ADP + dTDP | cytosol | 2.7.4.12, 2.7.4.13, 2.7.4.9 | tmk | -
ATP:dTDP phosphotransferase | ATP + dTDP <-> ADP + TTP | cytosol | 2.7.4.6 | ndk | -
Orotidine-5'-phosphate:diphosphate phospho-alpha-D-ribosyl-transferase | PRPP + Orotate -> PPi + H+ + Orotidylic acid | cytosol | 2.4.2.10 | pyrE and PYCH_RS07215 | -
orotidine-5'-phosphate carboxy-lyase (UMP-forming) | H+ + Orotidylic acid -> CO2 + UMP | cytosol | 4.1.1.23 | pyrF | -
ATP:UMP phosphotransferase | ATP + H+ + UMP -> ADP + UDP | cytosol | 2.7.4.14, 2.7.4.22, 2.7.4.4 | - | -
(S)-Dihydroorotate amidohydrolase | H2O + S-Dihydroorotate <-> H+ + N-Carbamoyl-L-aspartate | cytosol | 3.5.2.3 | PYCH_RS07760 | -
ITP:cytidine 5'-phosphotransferase | ITP + Cytidine <-> CMP + H+ + IDP | cytosol | 2.7.1.48 | cmk | -
uracil hydro-lyase (adding D-ribose 5-phosphate;pseudouridine-5'-phosphate-forming) | Uracil + ribose-5-phosphate -> H2O + Pseudouridine 5'-phosphate | cytosol | 3.2.-.-, 4.2.1.70 | truA | -
UMP:diphosphate phospho-alpha-D-ribosyltransferase | Uracil + PRPP -> PPi + H+ + UMP | cytosol | 2.4.2.9 | upp | -
Carbamoyl-phosphate:L-aspartate carbamoyltransferase | L-Aspartate + Carbamoylphosphate -> Phosphate + H+ + N-Carbamoyl-L-aspartate | cytosol | 2.1.3.2 | pyrB or pyrI | -

Genes: cmk, ndk, nrdD, pyrF, PYCH_RS02430, pyrE, PYCH_RS07215, PYCH_RS07760, truA, upp, pyrG, pyrB, pyrI, dcd, tmk, trxB

Subsystem: Pyrimidine metabolism